Pyrimidine catabolism in Bacteroides xylanisolvens ERR2221139
Subsystem of AGORA2 Bacteroides xylanisolvens ERR2221139, a genome-scale metabolic model of Bacteroides xylanisolvens ERR2221139, version 2.01. It holds 9 reactions and 7 genes.

- dCMP + H2O + H+ ⇌ dUMP + Ammonium in the cytosol. DCMP Deaminase (EC 3.5.4.12), encoded by ERR2221139.contigs.RAST.CDS.627.
- dUMP + H2O → Deoxyuridine + phosphate in the cytosol. 5-Nucleotidase (dUMP) (EC 3.1.3.5, 3.1.3.89), encoded by (ERR2221139.contigs.RAST.CDS.1864 or ERR2221139.contigs.RAST.CDS.1865 or ERR2221139.contigs.RAST.CDS.3783) or ERR2221139.contigs.RAST.CDS.4408.
- dUTP + H2O → dUMP + H+ + Diphosphate in the cytosol. DUTP Diphosphatase (EC 3.6.1.-, 3.6.1.23, 3.6.1.9), encoded by ERR2221139.contigs.RAST.CDS.3882.
- H2O + UMP → phosphate + Uridine in the cytosol. 5-Nucleotidase (UMP) (EC 3.1.3.5), encoded by ERR2221139.contigs.RAST.CDS.1864 or ERR2221139.contigs.RAST.CDS.1865 or ERR2221139.contigs.RAST.CDS.3783.
- dCMP + H2O → Deoxycytidine + phosphate in the cytosol. 5-Nucleotidase (dCMP) (EC 3.1.3.5, 3.1.3.89), encoded by ERR2221139.contigs.RAST.CDS.3783 or ERR2221139.contigs.RAST.CDS.1865 or ERR2221139.contigs.RAST.CDS.1864.
- Deoxycytidine + H2O + H+ → Deoxyuridine + Ammonium in the cytosol. Deoxycytidine Deaminase (EC 3.5.4.5), encoded by ERR2221139.contigs.RAST.CDS.2547.
- CMP + H2O → Cytidine + phosphate in the cytosol. 5-Nucleotidase (CMP) (EC 3.1.3.5, 3.1.3.91), encoded by ERR2221139.contigs.RAST.CDS.1864 or ERR2221139.contigs.RAST.CDS.3783 or ERR2221139.contigs.RAST.CDS.1865.
- Cytidine + H2O + H+ → Ammonium + Uridine in the cytosol. Cytidine Deaminase (EC 3.5.4.5), encoded by ERR2221139.contigs.RAST.CDS.2547.
- dTMP + H2O → phosphate + Thymidine in the cytosol. 5-Nucleotidase (dTMP) (EC 3.1.3.35, 3.1.3.5, 3.1.3.89), encoded by ERR2221139.contigs.RAST.CDS.1865 or ERR2221139.contigs.RAST.CDS.3783 or ERR2221139.contigs.RAST.CDS.1864.